AGORA2 Prevotella intermedia 17, a genome-scale metabolic model of Prevotella intermedia 17: subsystems with one or two reactions
Reactions are grouped by the subsystem they have in other AGORA2 strains.

Ascorbate and aldarate metabolism
- 2-Dehydro-3-deoxy-L-pentonate => 2,5-Dioxopentanoate + H2O in the cytoplasm. 2-Dehydro-3-deoxy-L-arabinonate hydro-lyase (EC 4.2.1.43), encoded by g.26179.CDS.1562.
- D-Galactarate => 5-Dehydro-4-deoxy-D-glucarate + H2O in the cytoplasm. galactarate dehydratase (EC 4.2.1.42), encoded by g.26179.CDS.2126 or g.26179.CDS.811.

Aminobenzoate degradation
- 4-hydroxybenzoate + H+ <=> CO2 + Phenol in the cytoplasm. 4 hydroxybenzoate carboxy lyase phenol forming, encoded by g.26179.CDS.2321.
- 4-nitrophenyl phosphate(2-) + H2O => H+ + phosphate + 4-Hydroxynitrobenzene, p-Nitrophenol in the cytoplasm. 4-Nitrophenyl phosphate phosphohydrolase (EC 3.1.3.1, 3.1.3.2, 3.1.3.41), encoded by g.26179.CDS.663.

Beta-alanine metabolism
- 4-Aminobutanal + H2O + NAD+ => 4-Aminobutanoate + 2 H+ + NADH in the cytoplasm. Aminobutyraldehyde Dehydrogenase (EC 1.2.1.-, 1.2.1.19, 1.2.1.3), encoded by g.26179.CDS.2424.
- L-aspartate + H+ => beta-alanine + CO2 in the cytoplasm. Aspartate 1-Decarboxylase (EC 4.1.1.11, 4.1.1.15), encoded by 246198.1.107.peg.

Glutathione metabolism
- L-cysteinylglycine + H2O => L-cysteine + Glycine in the cytoplasm. Alanyl Aminopeptidase (Cys-Gly) (EC 3.4.11.1, 3.4.11.2, 3.4.11.23, 3.4.13.-, 3.4.13.18), encoded by g.26179.CDS.699 or g.26179.CDS.859 or g.26179.CDS.795.
- 5-oxoprolinate + ATP + 2 H2O => ADP + L-glutamate + H+ + phosphate in the cytoplasm. 5-Oxoproline Amidohydrolase (ATP-Hydrolysing) (Ir) (EC 3.5.2.9), encoded by g.26179.CDS.2088.

Biotin metabolism
- L-alanine + H+ + Pimeloyl-CoA <=> 8-Amino-7-oxononanoate + CO2 + CoA in the cytoplasm. 8-amino-7-oxononanoate synthase (EC 2.3.1.47), encoded by 246198.1.1927.peg.
- L-alanine + H+ + Pimeloyl-ACP <=> 8-Amino-7-oxononanoate + acyl carrier protein + CO2 in the cytoplasm. 8-amino-7-oxononanoate synthase (pimeloyl-ACP) (EC 2.3.1.47), encoded by 246198.10.peg.1927.

Butanoate metabolism
- ATP + Butyrate <=> ADP + Butanoyl phosphate in the cytoplasm. Butyrate kinase, reversible (EC 2.7.2.7), encoded by g.26179.CDS.285.

Transport, extracellular
- cholesterol [extracellular] <=> cholesterol [periplasm]. cholesterol diffusion extracellular to periplasm, no gene assigned.
- Pyridoxal 5-phosphate [extracellular] <=> Pyridoxal 5-phosphate [periplasm]. Pyridoxal 5-phosphate diffusion extracellular to periplasm, no gene assigned.

C5-branched dibasic acid metabolism
- (S)-Citramalate => Acetate + Pyruvate in the cytoplasm. Citramalate lyase, no gene assigned.

Nucleotide sugar metabolism
- dTTP + D-Glucose 1-phosphate + H+ => dTDP-glucose(2-) + Diphosphate in the cytoplasm. Glucose-1-Phosphate Thymidylyltransferase (EC 2.7.7.24), encoded by g.26179.CDS.2224.
- dTDP-glucose(2-) => dTDP-4-dehydro-6-deoxy-alpha-D-glucose(2-) + H2O in the cytoplasm. DTDPglucose 4, 6-Dehydratase (EC 4.2.1.46), encoded by g.26179.CDS.811 or g.26179.CDS.2126.

tRNA Charging
- L-Glutamyl-tRNA(Glu) + H+ + NADPH => L-Glutamate 1-semialdehyde + NADP+ + tRNA (Glu) in the cytoplasm. glutamyl-tRNA reductase (EC 1.2.1.70), no gene assigned.
- ATP + L-glutamate + tRNA (Glu) => AMP + L-Glutamyl-tRNA(Glu) + Diphosphate in the cytoplasm. Glutamyl-tRNA synthetase (EC 6.1.1.17), encoded by g.26179.CDS.1379.

Tetrahydrobiopterin metabolism
- GTP + H2O => 7,8-dihydroneopterin 3-triphosphate(4-) + Formate + H+ in the cytoplasm. GTP Cyclohydrolase I (EC 3.5.4.16), encoded by 246198.1.2338_1.peg.

Squalene and cholesterol synthesis
- ATP + (R)-mevalonate => (R)-5-phosphonatomevalonate(3-) + ADP + H+ in the cytoplasm. Mevalonate Kinase (ATP) Cytosol, encoded by g.26179.CDS.583.

Inositol phosphate metabolism
- 1D-myo-inositol 1-phosphate(2-) <=> D-Glucose 6-phosphate in the cytoplasm. Myo-inositol-1-phosphate isomerase (EC 5.5.1.4), encoded by g.26179.CDS.256.

Glyoxylate and dicarboxylate metabolism
- 2-phosphonatoglycolate(3-) + H2O => glycolate + phosphate in the cytoplasm. Phosphoglycolate Phosphatase (EC 3.1.3.18), encoded by g.26179.CDS.119 or g.26179.CDS.1914.
- L-tartrate => H2O + Oxaloacetate in the cytoplasm. L(+)-tartrate dehydratase (EC 4.2.1.32), encoded by g.26179.CDS.168 or g.26179.CDS.249.

Oxidative phosphorylation
- H2O + Diphosphate => H+ + 2 phosphate in the cytoplasm. Inorganic Diphosphatase (EC 3.6.1.1), no gene assigned.

Others
- NADP+ + Protein dithiol <=> H+ + NADPH + Protein disulfide in the cytoplasm. NADPH protein-disulfide oxidoreductase, encoded by g.26179.CDS.2372.
- H2O + Peptide-L-methionine + Oxidized thioredoxin <=> Peptide-L-methionine (R)-S-oxide + Reduced thioredoxin in the cytoplasm. Peptide-methionine thioredoxin-disulfide S-oxidoreductase, encoded by g.26179.CDS.756.

ROS detoxification
- Hydrogen peroxide + Reduced thioredoxin => 2 H2O + Oxidized thioredoxin in the cytoplasm. hydrogen peroxide reductase (thioredoxin) (EC 1.11.1.7), encoded by g.26179.CDS.39 or g.26179.CDS.2038.

Zeatin biosynthesis
- 2-[(2R,5Z)-2-Carboxy-4-methylthiazol-5(2H)-ylidene]ethyl phosphate <=> 4-Methyl-5-[2-(phosphonooxy)ethyl]-1,3-thiazole-2-carboxylate in the cytoplasm. Thiazole tautomerase (TenI), encoded by 246198.1.2068_3.peg.

Sulfur metabolism
- H+ + NADPH + Oxidized thioredoxin <=> NADP+ + Reduced thioredoxin in the cytoplasm. Thioredoxin reductase (EC 1.8.1.9), encoded by g.26179.CDS.738.

Unassigned
- ATP + D-glycerate => 3-Phospho-D-glycerate + ADP + H+ in the cytoplasm. ATP:(R)-Glycerate 3-Phosphotransferase Ec:2.7.1.31, encoded by g.26179.CDS.2027.